# Protein biosynthesis > ribosome biogenesis > rRNA biosynthesis > post-transcriptional rRNA modification > pseudouridylation > H/ACA small nucleolar ribonucleoprotein (snoRNP) rRNA pseudouridylation complex > core component Gar1

Organism: Asparagus officinalis
Source: MapMan bin assignment (PLAZA 5.0)

Genes assigned to this bin (1):
- evm.TU.AsparagusV1_08.1911.V1.1

Identifier: 17.1.1.2.2.1.2
Parent bin: Protein biosynthesis > ribosome biogenesis > rRNA biosynthesis > post-transcriptional rRNA modification > pseudouridylation > H/ACA small nucleolar ribonucleoprotein (snoRNP) rRNA pseudouridylation complex
